Pathway: Cobalamin transport and metabolism - Nocardia otitidiscaviarum
KEGG pathway nod04980
Organism: Nocardia otitidiscaviarum (Prokaryotes > Bacteria > Actinomycetota > Nocardia)
The steps and any description are KEGG's general ones. This genome's genes are matched to them by orthology.
Class: Organismal Systems > Digestive system

Interactions and regulation (reference wiring, genes placed by orthology)
* FOH10_24940 [MMAB] activates Cob(II)alamin by binding.
* Cobamide coenzyme activates scpA/FOH10_14540 [MUT].
* Cobamide coenzyme binds meaB.
* meaB binds scpA/FOH10_14540 [MUT].

Genes
* FOH10_24940: cob(I)yrinic acid a,c-diamide adenosyltransferase [K00798; EC 2.5.1.17]
* meaB (FOH10_14530): methylmalonyl Co-A mutase-associated GTPase MeaB [K07588; EC 3.6.5.-]
* scpA (FOH10_14535): methylmalonyl-CoA mutase [K01847; EC 5.4.99.2]
* FOH10_14540: methylmalonyl-CoA mutase [K01847; EC 5.4.99.2]
* metH (FOH10_12180): methionine synthase [K00548; EC 2.1.1.13]
